A KEGG organism pathway
Organism: Acidocella sp. MX-AZ03 (Prokaryotes > Bacteria > Alphaproteobacteria > Acidocella)
The steps and any description are KEGG's general ones. This genome's genes are matched to them by orthology.

[Genes]
- rpoB (GT370_11255): DNA-directed RNA polymerase subunit beta [K03043; EC 2.7.7.6]
- rpoC (GT370_11250): DNA-directed RNA polymerase subunit beta' [K03046; EC 2.7.7.6]
- GT370_11105: DNA-directed RNA polymerase subunit alpha [K03040; EC 2.7.7.6]
- rpoZ (GT370_01575): DNA-directed RNA polymerase subunit omega [K03060; EC 2.7.7.6]

The pathway described above: RNA polymerase - Acidocella sp. MX-AZ03
KEGG pathway acim03020
Class: Genetic Information Processing > Transcription
